A KEGG organism pathway
Organism: Gloeomargarita lithophora (Prokaryotes > Bacteria > Cyanobacteriota > Gloeomargarita)
Derived from the reference map by orthology, which does not show that the pathway is active here.

## Reaction sequence 1
(1) CO2 + D-Ribulose 1,5-bisphosphate => 3-Phospho-D-glycerate. D-Ribulose 1,5-bisphosphate + CO2 + H2O <=> 2 3-Phospho-D-glycerate (R00024, EC 4.1.1.39). Catalysed by ribulose-bisphosphate carboxylase large chain: rbcL (GlitD10_0327); ribulose-bisphosphate carboxylase small chain: rbcS (GlitD10_0325).
(2) 3-Phospho-D-glycerate => 3-Phospho-D-glyceroyl phosphate. ATP + 3-Phospho-D-glycerate <=> ADP + 3-Phospho-D-glyceroyl phosphate (R01512, EC 2.7.2.3). Catalysed by phosphoglycerate kinase: pgk (GlitD10_1117).
(3) 3-Phospho-D-glyceroyl phosphate => D-Glyceraldehyde 3-phosphate. D-Glyceraldehyde 3-phosphate + Orthophosphate + NAD+ <=> 3-Phospho-D-glyceroyl phosphate + NADH + H+ (R01061, EC 1.2.1.12, 1.2.1.59). Catalysed by glyceraldehyde 3-phosphate dehydrogenase (phosphorylating): gapA (GlitD10_2871); glyceraldehyde-3-phosphate dehydrogenase (NAD(P)+) (phosphorylating): gap2 (GlitD10_2467). Alternatively: D-Glyceraldehyde 3-phosphate + Orthophosphate + NADP+ <=> 3-Phospho-D-glyceroyl phosphate + NADPH + H+ (R01063, EC 1.2.1.59). Catalysed by glyceraldehyde-3-phosphate dehydrogenase (NAD(P)+) (phosphorylating): gap2.
(4) D-Glyceraldehyde 3-phosphate <=> Glycerone phosphate (R01015, EC 5.3.1.1). Catalysed by triosephosphate isomerase (TIM): tpiA (GlitD10_1958).
(5) D-Glyceraldehyde 3-phosphate + Glycerone phosphate => D-Fructose 1,6-bisphosphate. D-Fructose 1,6-bisphosphate <=> Glycerone phosphate + D-Glyceraldehyde 3-phosphate (R01068, EC 4.1.2.13). Catalysed by fructose-bisphosphate aldolase, class II: fbaA (GlitD10_0264); fructose-bisphosphate aldolase, class I: fbaB (GlitD10_1935).
(6) D-Fructose 1,6-bisphosphate => D-Fructose 6-phosphate. D-Fructose 1,6-bisphosphate + H2O <=> D-Fructose 6-phosphate + Orthophosphate (R00762, EC 3.1.3.11). Catalysed by fructose-1,6-bisphosphatase I: fbp (GlitD10_0605); fructose-1,6-bisphosphatase II / sedoheptulose-1,7-bisphosphatase: glpX-SEBP (GlitD10_0152).
(7) D-Fructose 6-phosphate + D-Glyceraldehyde 3-phosphate <=> D-Erythrose 4-phosphate + D-Xylulose 5-phosphate (R01067, EC 2.2.1.1). Catalysed by transketolase: tktB (GlitD10_0990).
(8) D-Erythrose 4-phosphate + Glycerone phosphate => Sedoheptulose 1,7-bisphosphate. Sedoheptulose 1,7-bisphosphate <=> Glycerone phosphate + D-Erythrose 4-phosphate (R01829, EC 4.1.2.13). Catalysed by fructose-bisphosphate aldolase, class II: fbaA; fructose-bisphosphate aldolase, class I: fbaB.
(9) From the product of step 7: D-Erythrose 4-phosphate + D-Fructose 6-phosphate => Sedoheptulose 7-phosphate + D-Glyceraldehyde 3-phosphate. Sedoheptulose 7-phosphate + D-Glyceraldehyde 3-phosphate <=> D-Erythrose 4-phosphate + D-Fructose 6-phosphate (R08575, EC 2.2.1.2). Catalysed by transaldolase: talB (GlitD10_2519).
(10) From the product of step 8: Sedoheptulose 1,7-bisphosphate => Sedoheptulose 7-phosphate. Sedoheptulose 1,7-bisphosphate + H2O <=> Sedoheptulose 7-phosphate + Orthophosphate (R01845, EC 3.1.3.11, 3.1.3.37). Catalysed by fructose-1,6-bisphosphatase II / sedoheptulose-1,7-bisphosphatase: glpX-SEBP.
(11) Sedoheptulose 7-phosphate + D-Glyceraldehyde 3-phosphate <=> D-Ribose 5-phosphate + D-Xylulose 5-phosphate (R01641, EC 2.2.1.1). Catalysed by transketolase: tktB.
(12) D-Ribose 5-phosphate <=> D-Ribulose 5-phosphate (R01056, EC 5.3.1.6). Catalysed by ribose 5-phosphate isomerase A: rpiA (GlitD10_0894).
(13) From the product of step 11: D-Xylulose 5-phosphate => D-Ribulose 5-phosphate. D-Ribulose 5-phosphate <=> D-Xylulose 5-phosphate (R01529, EC 5.1.3.1). Catalysed by ribulose-phosphate 3-epimerase: GlitD10_1340.
(14) D-Ribulose 5-phosphate => D-Ribulose 1,5-bisphosphate. ATP + D-Ribulose 5-phosphate <=> ADP + D-Ribulose 1,5-bisphosphate (R01523, EC 2.7.1.19). Catalysed by phosphoribulokinase: prkB (GlitD10_2676).

## Further reactions
- Phosphoenolpyruvate => Oxaloacetate. Orthophosphate + Oxaloacetate <=> H2O + Phosphoenolpyruvate + CO2 (R00345, EC 4.1.1.31). Catalysed by phosphoenolpyruvate carboxylase: ppc (GlitD10_0734).

This pathway is Carbon fixation in photosynthetic organisms - Gloeomargarita lithophora.
KEGG pathway glt00710
Class: Metabolism > Energy metabolism

## Modules complete in this genome
- Reductive pentose phosphate cycle (Calvin cycle) (M00165)
